Organism: Homo sapiens

Components:
- HSD11B2 (11-beta-hydroxysteroid dehydrogenase type 2, UniProt P80365)
- LIPE (Hormone-sensitive lipase, UniProt Q05469)
- MEST (Mesoderm-specific transcript homolog protein, UniProt Q5EB52)

hu.MAP: huMAP3_12770.1
Evidence: machine learning method evidence used in automatic assertion (ECO:0008004)

Complex: Predicted complex HSD11B2-LIPE-MEST
Complex Portal accession: CPX-23616